One subsystem of EMBL GEMs Paenibacillus yonginensis DCY84, a genome-scale metabolic model of Paenibacillus yonginensis DCY84: 9 reactions and 9 genes.
The model file names no subsystems; reactions are grouped by the subsystem or pathway that their identifiers have in BiGG, VMH, KEGG or MetaCyc, so a group may be only a fragment of its pathway.

- NADP+ + D-Serine ⇌ 2-Aminomalonate semialdehyde + H+ + NADPH in the cytosol. D-serine dehydrogenase, encoded by WP_068700512.1.
- NADP+ + L-Serine ⇌ 2-Aminomalonate semialdehyde + H+ + NADPH in the cytosol. L-serine dehydrogenase (EC 1.1.1.276), encoded by WP_068700512.1.
- ATP + (R)-Glycerate → D-Glycerate 2-phosphate + ADP + H+ in the cytosol. Glycerate kinase (EC 2.7.1.31), encoded by WP_068696729.1.
- 3-Phospho-D-glycerate + NAD+ → 3-Phosphohydroxypyruvate + H+ + NADH in the cytosol. Phosphoglycerate dehydrogenase (EC 1.1.1.95), encoded by WP_068694803.1 or WP_068695987.1.
- 3-Phosphohydroxypyruvate + L-Glutamate → 2-Oxoglutarate + O-Phospho-L-serine in the cytosol. Phosphoserine transaminase (EC 2.6.1.52), encoded by WP_068694225.1.
- H2O + O-Phospho-L-serine → Phosphate + L-Serine in the cytosol. Phosphoserine phosphatase (L-serine) (EC 3.1.3.3), encoded by WP_068700886.1.
- L-Serine + 5,6,7,8-Tetrahydrofolate ⇌ Glycine + H2O + 5,10-Methylenetetrahydrofolate in the cytosol. Glycine hydroxymethyltransferase, reversible (EC 2.1.2.1), encoded by WP_068698529.1.
- Acetyl-CoA + Glycine ⇌ L-2-Amino-3-oxobutanoate + CoA in the cytosol. Glycine C-acetyltransferase (EC 2.3.1.37), no gene assigned.
- L-Serine → Ammonium + Pyruvate in the cytosol. L-serine deaminase (EC 4.3.1.19), encoded by WP_068694258.1 and WP_068694260.1.

Genes: WP_068700512.1, WP_068698529.1, WP_068696729.1, WP_068694803.1, WP_068695987.1, WP_068694225.1, WP_068700886.1, WP_068694258.1, WP_068694260.1

Subsystem: Glycine and Serine Metabolism